Lipoprotein biosynthesis (diacylglyceryl transfer) in Micromonospora citrea

Class: Protein modification. Proteins placed by automatic annotation (unreviewed entries).

Member: phosphatidylglycerol--prolipoprotein diacylglyceryl transferase (EC 2.5.1.145). Genes: lgt (GA0070606_5081, A0A1C6VU70)
  L-cysteinyl-[prolipoprotein] + a 1,2-diacyl-sn-glycero-3-phospho-(1'-sn-glycerol) = an S-1,2-diacyl-sn-glyceryl-L-cysteinyl-[prolipoprotein] + sn-glycerol 1-phosphate + H(+) [RHEA:56712]
